One subsystem of 319707.12 (emmamglass/ProbioticsAndWomensHealth), a genome-scale metabolic model of Mycolicibacterium aubagnense: 7 reactions and 14 genes.
The model file names no subsystems; reactions are grouped by the subsystem or pathway that their identifiers have in BiGG, VMH, KEGG or MetaCyc, so a group may be only a fragment of its pathway.
Identifiers like mip:AXH82_12490 are KEGG genes, often of other species, which seem to stand in for this genome's matching genes.

1. Dttp:Alpha-D-Glucose-1-Phosphate Thymidylyltransferase, EC 2.7.7.24
   Glucose-1-phosphate + TTP <=> dTDPglucose + PPi  (cytosol)
   Genes: mip:AXH82_12490 or mye:AB431_22545 or xyl:ET495_09035

2. Dtdp-Glucose 4,6-Dehydratase, EC 4.2.1.46
   dTDPglucose => dTDP-4-oxo-6-deoxy-D-glucose + H2O  (cytosol)
   Genes: mip:AXH82_12485 or hma:rrnAC2178

3. dTDP-4-dehydro-6-deoxy-D-glucose 3,5-epimerase, EC 5.1.3.13
   dTDP-4-oxo-6-deoxy-D-glucose <=> dTDP-4-oxo-L-rhamnose  (cytosol)
   Genes: avc:NCTC10951_01493

4. Hexokinase, EC 2.7.1.1, 2.7.1.2
   ATP + D-Glucose <=> ADP + H+ + D-glucose-6-phosphate  (cytosol)
   Genes: art:Arth_0580 or kal:KALB_1990 or mva:Mvan_1251

5. ATP:streptomycin 6-phosphotransferase, EC 2.7.1.72
   Streptomycin + ATP <=> Streptomycin 6-phosphate + ADP + H+  (cytosol)
   Genes: fre:Franean1_3590

6. 1D-myo-inositol-3-phosphate lyase (isomerizing), EC 5.5.1.4
   6-O-phosphonato-alpha-D-glucopyranose => Inositol 3-phosphate  (cytosol)
   Genes: mche:BB28_24600

7. Myo-Inositol-1(Or 4)-Monophosphatase, EC 3.1.3.25
   Inositol 3-phosphate + H2O => Phosphate + L-Inositol  (cytosol)
   Genes: myn:MyAD_11850 or myn:MyAD_13090 or mdx:BTO20_17875

Genes: mip:AXH82_12490, mye:AB431_22545, xyl:ET495_09035, myn:MyAD_11850, myn:MyAD_13090, mdx:BTO20_17875, mip:AXH82_12485, hma:rrnAC2178, avc:NCTC10951_01493, art:Arth_0580, kal:KALB_1990, mva:Mvan_1251, fre:Franean1_3590, mche:BB28_24600

Subsystem: Streptomycin biosynthesis